# RNA biosynthesis > RNA polymerase III-dependent transcription > TFIIIb transcription factor complex > component BRF1

Organism: Musa acuminata
Source: MapMan bin assignment (PLAZA 5.0)

Genes assigned to this bin (1):
- Ma06_g17300

Identifier: 15.4.3.1
Parent bin: RNA biosynthesis > RNA polymerase III-dependent transcription > TFIIIb transcription factor complex
